Organism: Aurantibacter aestuarii. Proteins placed by automatic annotation (unreviewed entries).

Other members. Genes: C7H52_02945 (A0A2T1NCT1)

Pathway: UDP-alpha-D-xylose biosynthesis (nucleotide-sugar biosynthesis) in Aurantibacter aestuarii.
